Pathway: Flagellar assembly - Deinococcus metallilatus
KEGG pathway dmb02040
Organism: Deinococcus metallilatus (Prokaryotes > Bacteria > Deinococcota > Deinococcus)
Projected from a reference pathway through KEGG orthologs, so not all of it need apply to this organism.
Class: Cellular Processes > Cell motility

[Genes]
- E5F05_08460: transporter substrate-binding domain-containing protein [K02424]
- E5F05_01755: sigma-70 family RNA polymerase sigma factor [K03086]
- rpoD (E5F05_09980): RNA polymerase sigma factor RpoD [K03086]
